Organism: Mariniblastus fucicola. Proteins placed by automatic annotation (unreviewed entries).

Sub-pathway: L-valine from pyruvate
Step 1 of 4: acetolactate synthase (EC 2.2.1.6). Genes: ilvH (MFFC18_43920, A0A5B9PIH1), ilvB (MFFC18_43910, A0A5B9PPR2)
  2 pyruvate + H(+) = (2S)-2-acetolactate + CO2 [RHEA:25249]
Step 2 of 4: ketol-acid reductoisomerase (NADP(+)) (EC 1.1.1.86); ketol-acid reductoisomerase [NAD(P)(+)] (EC 1.1.1.383). Genes: ilvC_2 (MFFC18_34760, A0A5B9PEF4)
  (2R)-2,3-dihydroxy-3-methylbutanoate + NADP(+) = (2S)-2-acetolactate + NADPH + H(+) [RHEA:22068]
  (2R,3R)-2,3-dihydroxy-3-methylpentanoate + NADP(+) = (S)-2-ethyl-2-hydroxy-3-oxobutanoate + NADPH + H(+) [RHEA:13493]
Step 3 of 4: dihydroxy-acid dehydratase (EC 4.2.1.9). Genes: ilvD_2 (MFFC18_46830, A0A5B9PQK3)
  (2R,3R)-2,3-dihydroxy-3-methylpentanoate = (S)-3-methyl-2-oxopentanoate + H2O [RHEA:27694]
  (2R)-2,3-dihydroxy-3-methylbutanoate = 3-methyl-2-oxobutanoate + H2O [RHEA:24809]
Step 4 of 4: branched-chain-amino-acid transaminase (EC 2.6.1.42). Genes: ilvE (MFFC18_40580, A0A5B9PHK1)
  L-isoleucine + 2-oxoglutarate = (S)-3-methyl-2-oxopentanoate + L-glutamate [RHEA:24801]
  L-leucine + 2-oxoglutarate = 4-methyl-2-oxopentanoate + L-glutamate [RHEA:18321]
  L-valine + 2-oxoglutarate = 3-methyl-2-oxobutanoate + L-glutamate [RHEA:24813]

Not placed at a step:
Other members. Genes: ilvC_1 (MFFC18_06200, A0A5B9P5J2)

Pathway: L-valine biosynthesis (amino-acid biosynthesis) in Mariniblastus fucicola.
